A KEGG organism pathway
Organism: Paenibacillus rhizovicinus (Prokaryotes > Bacteria > Bacilli > Paenibacillus)
Genes are placed on KEGG's reference pathway by orthology. The organism may not use every step.

Reactions
- UDP-N-acetyl-alpha-D-glucosamine => UDP-N-acetyl-3-(1-carboxyvinyl)-D-glucosamine. Phosphoenolpyruvate + UDP-N-acetyl-alpha-D-glucosamine <=> UDP-N-acetyl-3-(1-carboxyvinyl)-D-glucosamine + Orthophosphate (R00660, EC 2.5.1.7). Catalysed by UDP-N-acetylglucosamine 1-carboxyvinyltransferase: murA (GZH47_05635), GZH47_14955, murA (GZH47_18250), murA (GZH47_28400).
- UDP-N-acetyl-3-(1-carboxyvinyl)-D-glucosamine => UDP-N-acetylmuramate. UDP-N-acetylmuramate + NAD+ <=> UDP-N-acetyl-3-(1-carboxyvinyl)-D-glucosamine + NADH + H+ (R03191, EC 1.3.1.98). Catalysed by UDP-N-acetylmuramate dehydrogenase: murB (GZH47_05640).
- UDP-N-acetylmuramate => UDP-N-acetylmuramoyl-L-alanine. ATP + UDP-N-acetylmuramate + L-Alanine <=> ADP + Orthophosphate + UDP-N-acetylmuramoyl-L-alanine (R03193, EC 6.3.2.8). Catalysed by UDP-N-acetylmuramate--alanine ligase: GZH47_09880, GZH47_27425.
- UDP-N-acetylmuramoyl-L-alanine => UDP-N-acetylmuramoyl-L-alanyl-D-glutamate. ATP + UDP-N-acetylmuramoyl-L-alanine + D-Glutamate <=> ADP + Orthophosphate + UDP-N-acetylmuramoyl-L-alanyl-D-glutamate (R02783, EC 6.3.2.9). Catalysed by UDP-N-acetylmuramoylalanine--D-glutamate ligase: GZH47_05655.
- UDP-N-acetylmuramoyl-L-alanyl-gamma-D-glutamyl-L-lysine + D-Alanyl-D-alanine => UDPMurNAc(oyl-L-Ala-D-gamma-Glu-L-Lys-D-Ala-D-Ala). ATP + UDP-N-acetylmuramoyl-L-alanyl-gamma-D-glutamyl-L-lysine + D-Alanyl-D-alanine <=> ADP + Orthophosphate + UDPMurNAc(oyl-L-Ala-D-gamma-Glu-L-Lys-D-Ala-D-Ala) (R04573, EC 6.3.2.10). Catalysed by UDP-N-acetylmuramoyl-tripeptide--D-alanyl-D-alanine ligase: GZH47_05665, GZH47_21160.
- UDPMurNAc(oyl-L-Ala-D-gamma-Glu-L-Lys-D-Ala-D-Ala) + di-trans,poly-cis-Undecaprenyl phosphate => MurAc(oyl-L-Ala-D-gamma-Glu-L-Lys-D-Ala-D-Ala)-diphospho-undecaprenol. UDPMurNAc(oyl-L-Ala-D-gamma-Glu-L-Lys-D-Ala-D-Ala) + di-trans,poly-cis-Undecaprenyl phosphate <=> UMP + MurAc(oyl-L-Ala-D-gamma-Glu-L-Lys-D-Ala-D-Ala)-diphospho-undecaprenol (R05629, EC 2.7.8.13). Catalysed by phospho-N-acetylmuramoyl-pentapeptide-transferase: GZH47_05660, mraY (GZH47_09095).
- MurAc(oyl-L-Ala-D-gamma-Glu-L-Lys-D-Ala-D-Ala)-diphospho-undecaprenol => Undecaprenyl-diphospho-N-acetylmuramoyl-(N-acetylglucosamine)-L-alanyl-gamma-D-glutamyl-L-lysyl-D-alanyl-D-alanine. MurAc(oyl-L-Ala-D-gamma-Glu-L-Lys-D-Ala-D-Ala)-diphospho-undecaprenol + UDP-N-acetyl-alpha-D-glucosamine <=> Undecaprenyl-diphospho-N-acetylmuramoyl-(N-acetylglucosamine)-L-alanyl-gamma-D-glutamyl-L-lysyl-D-alanyl-D-alanine + UDP (R05662, EC 2.4.1.227). Catalysed by UDP-N-acetylglucosamine--N-acetylmuramyl-(pentapeptide) pyrophosphoryl-undecaprenol N-acetylglucosamine transferase: murG (GZH47_05645), GZH47_21220.
- UDP-N-acetylmuramoyl-L-alanyl-D-glutamate => UDP-N-acetylmuramoyl-L-alanyl-gamma-D-glutamyl-meso-2,6-diaminopimelate. ATP + UDP-N-acetylmuramoyl-L-alanyl-D-glutamate + meso-2,6-Diaminoheptanedioate <=> ADP + Orthophosphate + UDP-N-acetylmuramoyl-L-alanyl-gamma-D-glutamyl-meso-2,6-diaminopimelate (R02788, EC 6.3.2.13). Catalysed by UDP-N-acetylmuramoyl-L-alanyl-D-glutamate--2,6-diaminopimelate ligase: GZH47_05670, GZH47_15650.
- UDP-N-acetylmuramoyl-L-alanyl-gamma-D-glutamyl-meso-2,6-diaminopimelate + D-Alanyl-D-alanine => UDP-N-acetylmuramoyl-L-alanyl-D-glutamyl-6-carboxy-L-lysyl-D-alanyl-D-alanine. ATP + UDP-N-acetylmuramoyl-L-alanyl-gamma-D-glutamyl-meso-2,6-diaminopimelate + D-Alanyl-D-alanine <=> ADP + Orthophosphate + UDP-N-acetylmuramoyl-L-alanyl-D-glutamyl-6-carboxy-L-lysyl-D-alanyl-D-alanine (R04617, EC 6.3.2.10). Catalysed by UDP-N-acetylmuramoyl-tripeptide--D-alanyl-D-alanine ligase: GZH47_05665, GZH47_21160.
- UDP-N-acetylmuramoyl-L-alanyl-D-glutamyl-6-carboxy-L-lysyl-D-alanyl-D-alanine + di-trans,poly-cis-Undecaprenyl phosphate => Undecaprenyl-diphospho-N-acetylmuramoyl-L-alanyl-D-glutamyl-meso-2,6-diaminopimeloyl-D-alanyl-D-alanine. UDP-N-acetylmuramoyl-L-alanyl-D-glutamyl-6-carboxy-L-lysyl-D-alanyl-D-alanine + di-trans,poly-cis-Undecaprenyl phosphate <=> UMP + Undecaprenyl-diphospho-N-acetylmuramoyl-L-alanyl-D-glutamyl-meso-2,6-diaminopimeloyl-D-alanyl-D-alanine (R05630, EC 2.7.8.13). Catalysed by phospho-N-acetylmuramoyl-pentapeptide-transferase: GZH47_05660, mraY.
- Undecaprenyl-diphospho-N-acetylmuramoyl-L-alanyl-D-glutamyl-meso-2,6-diaminopimeloyl-D-alanyl-D-alanine => Undecaprenyl-diphospho-N-acetylmuramoyl-(N-acetylglucosamine)-L-alanyl-D-glutamyl-meso-2,6-diaminopimeloyl-D-alanyl-D-alanine. Undecaprenyl-diphospho-N-acetylmuramoyl-L-alanyl-D-glutamyl-meso-2,6-diaminopimeloyl-D-alanyl-D-alanine + UDP-N-acetyl-alpha-D-glucosamine <=> Undecaprenyl-diphospho-N-acetylmuramoyl-(N-acetylglucosamine)-L-alanyl-D-glutamyl-meso-2,6-diaminopimeloyl-D-alanyl-D-alanine + UDP (R05032, EC 2.4.1.227). Catalysed by UDP-N-acetylglucosamine--N-acetylmuramyl-(pentapeptide) pyrophosphoryl-undecaprenol N-acetylglucosamine transferase: murG, GZH47_21220.
- UDP-N-acetyl-3-(1-carboxyvinyl)-D-glucosamine => UDP-N-acetylmuramate. UDP-N-acetylmuramate + NADP+ <=> UDP-N-acetyl-3-(1-carboxyvinyl)-D-glucosamine + NADPH + H+ (R03192, EC 1.3.1.98). Catalysed by UDP-N-acetylmuramate dehydrogenase: murB.
- D-Alanine <=> D-Alanyl-D-alanine. ATP + 2 D-Alanine <=> ADP + Orthophosphate + D-Alanyl-D-alanine (R01150, EC 6.3.2.4). Catalysed by D-alanine-D-alanine ligase: GZH47_12170, GZH47_24220.
- di-trans,poly-cis-Undecaprenol => di-trans,poly-cis-Undecaprenyl phosphate. ATP + di-trans,poly-cis-Undecaprenol <=> ADP + di-trans,poly-cis-Undecaprenyl phosphate (R05626, EC 2.7.1.66). Catalysed by undecaprenol kinase: GZH47_05925.
- trans,trans-Farnesyl diphosphate => di-trans,poly-cis-Undecaprenyl diphosphate. trans,trans-Farnesyl diphosphate + 8 Isopentenyl diphosphate <=> di-trans,poly-cis-Undecaprenyl diphosphate + 8 Diphosphate (R06447, EC 2.5.1.31). Catalysed by undecaprenyl diphosphate synthase: GZH47_03750.
- di-trans,poly-cis-Undecaprenyl diphosphate => di-trans,poly-cis-Undecaprenyl phosphate. di-trans,poly-cis-Undecaprenyl diphosphate + H2O <=> di-trans,poly-cis-Undecaprenyl phosphate + Orthophosphate (R05627, EC 3.6.1.27). Catalysed by undecaprenyl-diphosphatase: GZH47_07160, bacA (GZH47_24485); undecaprenyl-diphosphatase: GZH47_24465.

Other genes on the map
- spoVE (GZH47_05650): stage V sporulation protein E [K03588; EC 2.4.99.28]
- ftsW (GZH47_28690): putative lipid II flippase FtsW [K03588; EC 2.4.99.28]
- GZH47_28610: carboxypeptidase [K03693]
- GZH47_09785: penicillin-binding protein 2 [K05515; EC 3.4.16.4]
- GZH47_27520: rod shape-determining protein RodA [K05837; EC 2.4.99.28]
- GZH47_04810: D-alanyl-D-alanine carboxypeptidase [K07258; EC 3.4.16.4]
- GZH47_04895: D-alanyl-D-alanine carboxypeptidase [K07258; EC 3.4.16.4]
- GZH47_15725: D-alanyl-D-alanine carboxypeptidase [K07258; EC 3.4.16.4]
- GZH47_30055: D-alanyl-D-alanine carboxypeptidase [K07258; EC 3.4.16.4]
- GZH47_01710: M15 family metallopeptidase [K07260; EC 3.4.17.14]
- GZH47_02640: M15 family metallopeptidase [K07260; EC 3.4.17.14]
- GZH47_02670: M15 family metallopeptidase [K07260; EC 3.4.17.14]
- GZH47_10670: M15 family metallopeptidase [K07260; EC 3.4.17.14]
- GZH47_17160: M15 family metallopeptidase [K07260; EC 3.4.17.14]
- GZH47_04275: PBP1A family penicillin-binding protein [K12555; EC 2.4.99.28, 3.4.16.4]
- GZH47_29275: PBP1A family penicillin-binding protein [K12555; EC 2.4.99.28, 3.4.16.4]
- GZH47_24210: M15 family metallopeptidase [K18866; EC 3.4.13.22, 3.4.17.14]
- GZH47_15035: PBP1A family penicillin-binding protein [K21464; EC 2.4.99.28, 3.4.16.4]

Name of this pathway: Peptidoglycan biosynthesis - Paenibacillus rhizovicinus
KEGG pathway prz00550
Class: Metabolism > Glycan biosynthesis and metabolism

Peptidoglycan is a macromolecule made of long aminosugar strands cross-linked by short peptides. It forms the cell wall in bacteria surrounding the cytoplasmic membrane. The glycan strands are typically comprised of repeating N-acetylglucosamine (GlcNAc) and N-acetylmuramic acid (MurNAc) disaccharides. Each MurNAc is linked to a peptide of three to five amino acid residues. Disaccharide subunits are first assembled on the cytoplasmic side of the bacterial membrane on a polyisoprenoid anchor (lipid I and II). Polymerization of disaccharide subunits by transglycosylases and cross-linking of glycan strands by transpeptidases occur on the other side of the membrane. Bacterial cell wall biosynthesis inhibitors form a major class of antibiotics.
